A KEGG organism pathway
Organism: Cyprinodon variegatus (sheepshead minnow) (Eukaryotes > Animals > Fishes > other Teleostei)
Genes are placed on KEGG's reference pathway by orthology. The organism may not use every step.

Reaction sequence 1:
1) L-Lysine => N6-(L-1,3-Dicarboxypropyl)-L-lysine. N6-(L-1,3-Dicarboxypropyl)-L-lysine + NADP+ + H2O <=> L-Lysine + 2-Oxoglutarate + NADPH + H+ (R00716, EC 1.5.1.8). Catalysed by alpha-aminoadipic semialdehyde synthase: aass (107092787).
2) N6-(L-1,3-Dicarboxypropyl)-L-lysine <=> L-2-Aminoadipate 6-semialdehyde. N6-(L-1,3-Dicarboxypropyl)-L-lysine + NAD+ + H2O <=> L-Glutamate + L-2-Aminoadipate 6-semialdehyde + NADH + H+ (R02313, EC 1.5.1.9). Catalysed by alpha-aminoadipic semialdehyde synthase: aass.
3) L-2-Aminoadipate 6-semialdehyde => L-2-Aminoadipate. L-2-Aminoadipate 6-semialdehyde + NAD+ + H2O <=> L-2-Aminoadipate + NADH + H+ (R03102, EC 1.2.1.31). Catalysed by aldehyde dehydrogenase family 7 member A1: aldh7a1 (107103171). Alternatively: L-2-Aminoadipate 6-semialdehyde + NADP+ + H2O <=> L-2-Aminoadipate + NADPH + H+ (R03103, EC 1.2.1.31). Catalysed by aldehyde dehydrogenase family 7 member A1: aldh7a1.
4) L-2-Aminoadipate <=> 2-Oxoadipate. L-2-Aminoadipate + 2-Oxoglutarate <=> 2-Oxoadipate + L-Glutamate (R01939, EC 2.6.1.39). Catalysed by kynurenine/2-aminoadipate aminotransferase: aadat (107085254).
5) 2-Oxoadipate + Enzyme N6-(lipoyl)lysine => [Dihydrolipoyllysine-residue succinyltransferase] S-glutaryldihydrolipoyllysine. 2-Oxoadipate + Enzyme N6-(lipoyl)lysine <=> [Dihydrolipoyllysine-residue succinyltransferase] S-glutaryldihydrolipoyllysine + CO2 (R01940, EC 1.2.4.-). Catalysed by 2-oxoadipate dehydrogenase E1 component: dhtkd1 (107095058). Alternatively: 2-Oxoadipate + Thiamin diphosphate <=> 4-Carboxy-1-hydroxybutyryl-ThPP + CO2 (R13166, EC 1.2.4.-). Catalysed by 2-oxoadipate dehydrogenase E1 component: dhtkd1. Then: 4-Carboxy-1-hydroxybutyryl-ThPP + Enzyme N6-(lipoyl)lysine <=> [Dihydrolipoyllysine-residue succinyltransferase] S-glutaryldihydrolipoyllysine + Thiamin diphosphate (R13167, EC 1.2.4.-). Catalysed by 2-oxoadipate dehydrogenase E1 component: dhtkd1.
6) [Dihydrolipoyllysine-residue succinyltransferase] S-glutaryldihydrolipoyllysine => Glutaryl-CoA. Glutaryl-CoA + Enzyme N6-(dihydrolipoyl)lysine <=> CoA + [Dihydrolipoyllysine-residue succinyltransferase] S-glutaryldihydrolipoyllysine (R02571, EC 2.3.1.61). Catalysed by 2-oxoglutarate dehydrogenase E2 component (dihydrolipoamide succinyltransferase): dlst (107083204), dlst (107092408).
  Alternative to steps 5-6: 2-Oxoadipate => Glutaryl-CoA. 2-Oxoadipate + CoA + NAD+ <=> Glutaryl-CoA + CO2 + NADH + H+ (R01933, EC 1.2.1.-). Catalysed by dihydrolipoyl dehydrogenase: dldh (107083227); 2-oxoglutarate dehydrogenase E2 component (dihydrolipoamide succinyltransferase): dlst; 2-oxoadipate dehydrogenase E1 component: dhtkd1.
7) New starting compound: Enzyme N6-(dihydrolipoyl)lysine => Enzyme N6-(lipoyl)lysine. Enzyme N6-(dihydrolipoyl)lysine + NAD+ <=> Enzyme N6-(lipoyl)lysine + NADH + H+ (R07618, EC 1.8.1.4). Catalysed by dihydrolipoyl dehydrogenase: dldh.
8) From the product of step 6: Glutaryl-CoA => Crotonoyl-CoA. Glutaryl-CoA + Electron-transferring flavoprotein <=> Crotonoyl-CoA + Reduced electron-transferring flavoprotein + CO2 (R02488, EC 1.3.8.6). Catalysed by glutaryl-CoA dehydrogenase: gcdh (107087655), 107096619.
9) Crotonoyl-CoA => (S)-3-Hydroxybutanoyl-CoA. (S)-3-Hydroxybutanoyl-CoA <=> Crotonoyl-CoA + H2O (R03026, EC 4.2.1.17). Catalysed by enoyl-CoA hydratase: echs1 (107086575); enoyl-CoA hydratase / 3-hydroxyacyl-CoA dehydrogenase / 3,2-trans-enoyl-CoA isomerase: ehhadh (107087127); enoyl-CoA hydratase / long-chain 3-hydroxyacyl-CoA dehydrogenase: hadhab (107095825).
10) (S)-3-Hydroxybutanoyl-CoA <=> Acetoacetyl-CoA. (S)-3-Hydroxybutanoyl-CoA + NAD+ <=> Acetoacetyl-CoA + NADH + H+ (R01975, EC 1.1.1.35). Catalysed by 3-hydroxyacyl-CoA dehydrogenase: hadh (107094619); enoyl-CoA hydratase / 3-hydroxyacyl-CoA dehydrogenase / 3,2-trans-enoyl-CoA isomerase: ehhadh.

Further reactions:
  Acetoacetyl-CoA => Acetyl-CoA. 2 Acetyl-CoA <=> CoA + Acetoacetyl-CoA (R00238, EC 2.3.1.9). Catalysed by acetyl-CoA C-acetyltransferase: acat2 (107081647), acat1 (107091366).
  L-Pipecolate => (S)-2,3,4,5-Tetrahydropyridine-2-carboxylate. L-Pipecolate + Oxygen <=> (S)-2,3,4,5-Tetrahydropyridine-2-carboxylate + Hydrogen peroxide (R02204, EC 1.5.3.7). Catalysed by sarcosine oxidase / L-pipecolate oxidase: pipox (107093112).
  Protein lysine => Procollagen 5-hydroxy-L-lysine. Protein lysine + 2-Oxoglutarate + Oxygen <=> Procollagen 5-hydroxy-L-lysine + Succinate + CO2 (R03376, EC 1.14.11.4). Catalysed by procollagen-lysine,2-oxoglutarate 5-dioxygenase 1: plod1a (107100400); procollagen-lysine,2-oxoglutarate 5-dioxygenase 2: plod2 (107089132); lysyl hydroxylase/galactosyltransferase/glucosyltransferase: plod3 (107102307).
  Procollagen 5-hydroxy-L-lysine => 5-(D-Galactosyloxy)-L-lysine-procollagen. UDP-alpha-D-galactose + Procollagen 5-hydroxy-L-lysine <=> UDP + 5-(D-Galactosyloxy)-L-lysine-procollagen (R03380, EC 2.4.1.50). Catalysed by collagen beta-1,O-galactosyltransferase: colgalt1 (107083404), cercam (107088720), colgalt2b (107089716), colgalt1a (107093391), 107101488; lysyl hydroxylase/galactosyltransferase/glucosyltransferase: plod3.
  L-Hydroxylysine => 5-Phosphooxy-L-lysine. GTP + L-Hydroxylysine <=> GDP + 5-Phosphooxy-L-lysine (R03378, EC 2.7.1.81). Catalysed by hydroxylysine kinase: hykk.2 (107097565).
  5-Phosphooxy-L-lysine => L-2-Aminoadipate 6-semialdehyde. 5-Phosphooxy-L-lysine + H2O <=> L-2-Aminoadipate 6-semialdehyde + Ammonia + Orthophosphate (R10270, EC 4.2.3.134). Catalysed by 5-phosphonooxy-L-lysine phospho-lyase: phykpl (107101873).
  Protein lysine => Protein N6-methyl-L-lysine. Protein lysine + S-Adenosyl-L-methionine <=> Protein N6-methyl-L-lysine + S-Adenosyl-L-homocysteine (R03875, EC 2.1.1.354, 2.1.1.355, 2.1.1.356, 2.1.1.357, 2.1.1.359, 2.1.1.360, 2.1.1.361, 2.1.1.364, 2.1.1.367, 2.1.1.370, 2.1.1.371, 2.1.1.60). Catalysed by [histone H3]-lysine9 N-methyltransferase (ecotropic virus integration site 1 protein): mecom (107094210); [histone H3]-lysine4 N-trimethyltransferase ASH1L: ash1l (107084057), ash1l (107088414); [histone H3]-lysine4 N-trimethyltransferase MLL1: kmt2a (107088316); [histone H3]-lysine4 N-trimethyltransferase MLL2: kmt2d (107086766); [histone H3]-lysine4 N-trimethyltransferase MLL3: kmt2cb (107083362), 107101949; [histone H3]-lysine4 N-trimethyltransferase MLL5: kmt2e (107095902); [histone H3]-lysine9 N-trimethyltransferase SUV39H: suv39h1 (107090999); [histone H3]-lysine9 N-trimethyltransferase EHMT: ehmt1 (107083748), ehmt2 (107086188); [histone H3]-lysine4 N-trimethyltransferase SETD1: setd1a (107084799), setd1ba (107091290); [histone H3]-lysine36 N-trimethyltransferase: setd2 (107081814); [histone H3]-lysine36 N-dimethyltransferase NSD2: nsd2 (107087115); [histone H3]-lysine4 N-dimethyltransferase / [histone H3]-lysine27 N-dimethyltransferase: nsd3 (107089672); [histone H3]-lysine4/36 N-trimethyltransferase SMYD: smyd2 (107082775), smyd1b (107086273), smyd2a (107092173), smyd1 (107093918), smyd3 (107102470); [histone H3]-lysine79 N-trimethyltransferase: dot1l (107089710); [histone H4]-lysine20 N-methyltransferase SETD8: kmt5aa (107086058), kmt5ab (107087301); [histone H3]-lysine27 N-trimethyltransferase EZH2: ezh2 (107097879); [histone H3]-lysine4 N-methyltransferase: setd7 (107098607); [histone H3]-lysine9 N-trimethyltransferase PRDM2: prdm2a (107088877), prdm2b (107089331); [histone H3]-lysine36 N-dimethyltransferase SETMAR: setmar (107082340); [histone H3]-lysine4 N-trimethyltransferase MLL4: kmt2bb (107086122), 107101115; [histone H3]-lysine36 N-dimethyltransferase NSD1: nsd1b (107098399), nsd1a (107101862); [histone H3]-lysine27 N-trimethyltransferase EZH1: ezh1 (107091776); [histone H3]-lysine9 N-trimethyltransferase SETDB2: setdb2 (107099179); calmodulin-lysine N-methyltransferase: camkmt (107086927); [histone H4]-lysine20 N-methyltransferase PRDM6: prdm6 (107084661); [histone H3]-lysine4 N-trimethyltransferase PRDM7/9: 107102381; [histone H3]-lysine9 N-methyltransferase: prdm16 (107096740).
  Protein N6-methyl-L-lysine => Protein N6,N6-dimethyl-L-lysine. S-Adenosyl-L-methionine + Protein N6-methyl-L-lysine <=> S-Adenosyl-L-homocysteine + Protein N6,N6-dimethyl-L-lysine (R04866, EC 2.1.1.354, 2.1.1.355, 2.1.1.356, 2.1.1.357, 2.1.1.359, 2.1.1.360, 2.1.1.362, 2.1.1.370, 2.1.1.371, 2.1.1.60). Catalysed by [histone H3]-lysine4 N-trimethyltransferase ASH1L: ash1l; [histone H3]-lysine4 N-trimethyltransferase MLL1: kmt2a; [histone H3]-lysine4 N-trimethyltransferase MLL2: kmt2d; [histone H3]-lysine4 N-trimethyltransferase MLL3: kmt2cb, 107101949; [histone H3]-lysine4 N-trimethyltransferase MLL5: kmt2e; [histone H3]-lysine9 N-trimethyltransferase SUV39H: suv39h1; [histone H3]-lysine9 N-trimethyltransferase EHMT: ehmt1, ehmt2; [histone H3]-lysine4 N-trimethyltransferase SETD1: setd1a, setd1ba; [histone H3]-lysine36 N-trimethyltransferase: setd2; [histone H3]-lysine36 N-dimethyltransferase NSD2: nsd2; [histone H3]-lysine4 N-dimethyltransferase / [histone H3]-lysine27 N-dimethyltransferase: nsd3; [histone H3]-lysine4/36 N-trimethyltransferase SMYD: smyd2, smyd1b, smyd2a, smyd1, smyd3; [histone H3]-lysine79 N-trimethyltransferase: dot1l; [histone H4]-N-methyl-L-lysine20 N-methyltransferase: kmt5b (107085059), kmt5c (107096940); [histone H3]-lysine27 N-trimethyltransferase EZH2: ezh2; [histone H3]-lysine9 N-trimethyltransferase PRDM2: prdm2a, prdm2b; [histone H3]-lysine36 N-dimethyltransferase SETMAR: setmar; [histone H3]-lysine4 N-trimethyltransferase MLL4: kmt2bb, 107101115; [histone H3]-lysine36 N-dimethyltransferase NSD1: nsd1b, nsd1a; [histone H3]-lysine27 N-trimethyltransferase EZH1: ezh1; [histone H3]-lysine9 N-trimethyltransferase SETDB2: setdb2; calmodulin-lysine N-methyltransferase: camkmt; [histone H3]-lysine4 N-trimethyltransferase PRDM7/9: 107102381.
  Protein N6,N6-dimethyl-L-lysine => Protein N6,N6,N6-trimethyl-L-lysine. S-Adenosyl-L-methionine + Protein N6,N6-dimethyl-L-lysine <=> S-Adenosyl-L-homocysteine + Protein N6,N6,N6-trimethyl-L-lysine (R04867, EC 2.1.1.354, 2.1.1.355, 2.1.1.356, 2.1.1.359, 2.1.1.360, 2.1.1.366, 2.1.1.60). Catalysed by [histone H3]-lysine4 N-trimethyltransferase ASH1L: ash1l; [histone H3]-lysine4 N-trimethyltransferase MLL1: kmt2a; [histone H3]-lysine4 N-trimethyltransferase MLL2: kmt2d; [histone H3]-lysine4 N-trimethyltransferase MLL3: kmt2cb, 107101949; [histone H3]-lysine4 N-trimethyltransferase MLL5: kmt2e; [histone H3]-lysine9 N-trimethyltransferase SUV39H: suv39h1; [histone H3]-lysine9 N-trimethyltransferase EHMT: ehmt1, ehmt2; [histone H3]-N6,N6-dimethyl-lysine9 N-methyltransferase: setdb1b (107088829); [histone H3]-lysine4 N-trimethyltransferase SETD1: setd1a, setd1ba; [histone H3]-lysine36 N-trimethyltransferase: setd2; [histone H3]-lysine36 N-dimethyltransferase NSD2: nsd2; [histone H3]-lysine4 N-dimethyltransferase / [histone H3]-lysine27 N-dimethyltransferase: nsd3; [histone H3]-lysine4/36 N-trimethyltransferase SMYD: smyd2, smyd1b, smyd2a, smyd1, smyd3; [histone H3]-lysine79 N-trimethyltransferase: dot1l; [histone H3]-lysine27 N-trimethyltransferase EZH2: ezh2; [histone H3]-lysine9 N-trimethyltransferase PRDM2: prdm2a, prdm2b; [histone H3]-lysine4 N-trimethyltransferase MLL4: kmt2bb, 107101115; [histone H3]-lysine36 N-dimethyltransferase NSD1: nsd1b, nsd1a; [histone H3]-lysine27 N-trimethyltransferase EZH1: ezh1; [histone H3]-lysine9 N-trimethyltransferase SETDB2: setdb2; calmodulin-lysine N-methyltransferase: camkmt; [histone H3]-lysine4 N-trimethyltransferase PRDM7/9: 107102381.
  N6,N6,N6-Trimethyl-L-lysine => (3S)-3-Hydroxy-N6,N6,N6-trimethyl-L-lysine. N6,N6,N6-Trimethyl-L-lysine + 2-Oxoglutarate + Oxygen <=> (3S)-3-Hydroxy-N6,N6,N6-trimethyl-L-lysine + Succinate + CO2 (R03451, EC 1.14.11.8). Catalysed by trimethyllysine dioxygenase: tmlhe (107082568).
  4-Trimethylammoniobutanal => 4-Trimethylammoniobutanoate. 4-Trimethylammoniobutanal + NAD+ + H2O <=> 4-Trimethylammoniobutanoate + NADH + H+ (R03283, EC 1.2.1.3, 1.2.1.47). Catalysed by aldehyde dehydrogenase (NAD+): aldh3a2b (107084159), 107091208, 107091209, aldh2 (107100562), aldh16a1 (107101242); aldehyde dehydrogenase family 9 member A1: aldh9a1b (107083604), aldh9a1a.1 (107091527); aldehyde dehydrogenase family 7 member A1: aldh7a1.
  4-Trimethylammoniobutanoate => Carnitine. 4-Trimethylammoniobutanoate + 2-Oxoglutarate + Oxygen <=> Carnitine + Succinate + CO2 (R02397, EC 1.14.11.1). Catalysed by gamma-butyrobetaine dioxygenase: bbox1 (107095289).

This pathway is Lysine degradation - Cyprinodon variegatus (sheepshead minnow).
KEGG pathway cvg00310
Class: Metabolism > Amino acid metabolism

Modules complete in this genome:
  Lysine degradation, lysine => saccharopine => acetoacetyl-CoA (M00032)
